Organism: Sphingomonas xinjiangensis. Proteins placed by automatic annotation (unreviewed entries).

Other members. Genes: FHT02_001453 (A0A840YD57)

Pathway: L-arabinan degradation (glycan metabolism) in Sphingomonas xinjiangensis.
